Phospholipid metabolism in Sulfurimonas lithotrophica

Class: Lipid metabolism. Proteins placed by automatic annotation (unreviewed entries).

Member: acyl phosphate:glycerol-3-phosphate acyltransferase (EC 2.3.1.275). Genes: plsY (FJR48_04910, A0A5P8P072)
  an acyl phosphate + sn-glycerol 3-phosphate = a 1-acyl-sn-glycero-3-phosphate + phosphate [RHEA:34075]
Member: phosphate acyltransferase (EC 2.3.1.274). Genes: plsX (FJR48_09930, A0A5P8P2Y9)
  a fatty acyl-[ACP] + phosphate = an acyl phosphate + holo-[ACP] [RHEA:42292]
